# Solute transport > carrier-mediated transport > PHT2 phosphate transporter

Organism: Ostreococcus lucimarinus
Source: MapMan bin assignment (Mercator4 X4, Ensembl Plants 39)

Genes assigned to this bin (2):
- OSTLU_42057 (PiT family transporter: phosphate)
- Pho4 (high affinity phosphate transporter, probable)

Identifier: 24.2.18
Parent bin: Solute transport > carrier-mediated transport
